Starch and sucrose metabolism in Bacteroides ihuae Marseille P2824
Subsystem of EMBL GEMs Bacteroides ihuae Marseille P2824, a genome-scale metabolic model of Bacteroides ihuae Marseille P2824. It holds 3 reactions and 4 genes.
The model file names no subsystems; reactions are grouped by the subsystem or pathway that their identifiers have in BiGG, VMH, KEGG or MetaCyc, so a group may be only a fragment of its pathway.

1. Beta-glucosidase (BGLA), EC 3.2.1.74
   H2O + Cellobiose → 2 D-Glucose  (cytosol)
   Genes: WP_071144916.1 or WP_071146052.1

2. Alpha glucosidase (MALT), EC 3.2.1.20
   H2O + Maltose → 2 D-Glucose  (cytosol)
   Genes: WP_071145081.1

3. Maltose phosphorylase (MPL), EC 2.4.1.8
   Maltose + Phosphate → D-Glucose + Beta D Glucose 1 phosphate  (cytosol)
   Genes: WP_071146803.1

Genes: WP_071144916.1, WP_071146052.1, WP_071145081.1, WP_071146803.1